# External stimuli response > symbiont > common symbiotic signalling pathway (CSSP) > CCaMK-IPD3 kinase complex > component IPD3/CYCLOPS

Organism: Zea mays
Source: MapMan bin assignment (MapMan store resource 537)

Genes assigned to this bin (2):
- LOC103629392 (protein CYCLOPS)
- LOC100383490 (uncharacterized LOC100383490)

Identifier: 26.10.1.5.2
Parent bin: External stimuli response > symbiont > common symbiotic signalling pathway (CSSP) > CCaMK-IPD3 kinase complex
